Pathway: Glutathione metabolism - Odocoileus virginianus (white-tailed deer)
KEGG pathway ovr00480
Organism: Odocoileus virginianus (white-tailed deer) (Eukaryotes > Animals > Mammals > Artiodactyla)
Derived from the reference map by orthology, which does not show that the pathway is active here.
Class: Metabolism > Metabolism of other amino acids

## Glutathione biosynthesis, glutamate => glutathione (module M00118, partly present)
1. L-Glutamate => gamma-L-Glutamyl-L-cysteine. ATP + L-Glutamate + L-Cysteine <=> ADP + Orthophosphate + gamma-L-Glutamyl-L-cysteine (R00894, EC 6.3.2.2). Catalysed by glutamate---cysteine ligase catalytic subunit: GCLC (110149643).
2. gamma-L-Glutamyl-L-cysteine => Glutathione. ATP + gamma-L-Glutamyl-L-cysteine + Glycine <=> ADP + Orthophosphate + Glutathione (R00497, EC 6.3.2.3). Catalysed by glutathione synthase: GSS (110137567).

## Further reactions
gamma-L-Glutamyl-L-cysteine => L-Cysteine + 5-Oxoproline. gamma-L-Glutamyl-L-cysteine <=> 5-Oxoproline + L-Cysteine (R02743, EC 4.3.2.9). Catalysed by gamma-glutamylcyclotransferase: GGCT (110136653).
5-Oxoproline => L-Glutamate. ATP + 5-Oxoproline + 2 H2O <=> ADP + Orthophosphate + L-Glutamate (R00251, EC 3.5.2.9). Catalysed by 5-oxoprolinase (ATP-hydrolysing): OPLAH (110131312).
NADPH + Glutathione disulfide => NADP+ + Glutathione. 2 Glutathione + NADP+ <=> Glutathione disulfide + NADPH + H+ (R00115, EC 1.8.1.7). Catalysed by glutathione reductase (NADPH): GSR (110128337).
Glutathione => Glutathione disulfide. Hydrogen peroxide + 2 Glutathione <=> Glutathione disulfide + 2 H2O (R00274, EC 1.11.1.9). Catalysed by glutathione peroxidase: GPX7 (110123494), GPX2 (110128426), GPX3 (110132047), GPX5 (110135385), GPX6 (110135399), GPX8 (110139364), GPX1 (110152256).
Glutathione => Cys-Gly + L-Glutamate. Glutathione + H2O <=> Cys-Gly + L-Glutamate (R00494, EC 3.4.19.13). Catalysed by gamma-glutamyltranspeptidase / glutathione hydrolase: GGT6 (110130689), GGT7 (110137565); gamma-glutamyltranspeptidase / glutathione hydrolase / leukotriene-C4 hydrolase: GGT1 (110146496), GGT5 (110146497).
Cys-Gly => Glycine + L-Cysteine. Cys-Gly + H2O <=> L-Cysteine + Glycine (R00899, EC 3.4.11.1, 3.4.11.2). Catalysed by aminopeptidase N: ANPEP (110147689); cytosol aminopeptidase: LAP3 (110146380).
Glutathione + L-Amino acid => (5-L-Glutamyl)-L-amino acid + Cys-Gly. Glutathione + L-Amino acid <=> Cys-Gly + (5-L-Glutamyl)-L-amino acid (R01262, EC 2.3.2.2). Catalysed by gamma-glutamyltranspeptidase / glutathione hydrolase: GGT6, GGT7; gamma-glutamyltranspeptidase / glutathione hydrolase / leukotriene-C4 hydrolase: GGT1, GGT5.
(5-L-Glutamyl)-L-amino acid <=> 5-Oxoproline + L-Amino acid (R03749, EC 4.3.2.9). Catalysed by gamma-glutamylcyclotransferase: GGCT.
Glutathione => Glutathione disulfide. Insulin + 2 Glutathione <=> Reduced insulin + Glutathione disulfide (R02824, EC 1.8.4.2). Catalysed by protein-disulfide reductase (glutathione): TXNDC12 (110122038).
Glutathione => Glutathione disulfide. Lipid hydroperoxide + 2 Glutathione <=> Lipid + Glutathione disulfide + 2 H2O (R03167, EC 1.11.1.12). Catalysed by phospholipid-hydroperoxide glutathione peroxidase: GPX4 (110135331).
RX + Glutathione => R-S-Glutathione. RX + Glutathione <=> Halide + R-S-Glutathione (R03522, EC 2.5.1.18). Catalysed by prostaglandin-H2 D-isomerase / glutathione transferase: HPGDS (110147754); glutathione S-transferase kappa 1: GSTK1 (110139583); glutathione S-transferase P: 110129404, GSTP1 (110133684); glutathione transferase: LANCL1 (110135827).
R-S-Glutathione => R-S-Cysteinylglycine + L-Glutamate. R-S-Glutathione + H2O <=> R-S-Cysteinylglycine + L-Glutamate (R03916, EC 2.3.2.2). Catalysed by gamma-glutamyltranspeptidase / glutathione hydrolase: GGT6, GGT7; gamma-glutamyltranspeptidase / glutathione hydrolase / leukotriene-C4 hydrolase: GGT1, GGT5.
R-S-Cysteinylglycine => S-Substituted L-cysteine + Glycine. R-S-Cysteinylglycine + H2O <=> S-Substituted L-cysteine + Glycine (R04951, EC 3.4.11.1, 3.4.11.2). Catalysed by aminopeptidase N: ANPEP; cytosol aminopeptidase: LAP3.
S-Substituted L-cysteine + Acetyl-CoA => S-Substituted N-acetyl-L-cysteine. Acetyl-CoA + S-Substituted L-cysteine <=> CoA + S-Substituted N-acetyl-L-cysteine (R04950, EC 2.3.1.80). Catalysed by N-acetyltransferase 8: NAT8 (110131013).
Glutathione => Glutathione disulfide. Protein dithiol + Glutathione disulfide <=> Protein disulfide + 2 Glutathione (R03915, EC 1.8.4.2). Catalysed by protein-disulfide reductase (glutathione): TXNDC12.
Glutathione <=> Cys-Gly + 5-Oxoproline (R11861, EC 4.3.2.7). Catalysed by glutathione-specific gamma-glutamylcyclotransferase: CHAC2 (110126763), CHAC1 (110127378).
Glutathione => Glutathione disulfide. 2 Glutathione + ROOH <=> Glutathione disulfide + H2O + ROH (R12578, EC 1.11.1.27). Catalysed by peroxiredoxin 6: PRDX6 (110142858).
Spermidine => Spermine. S-Adenosylmethioninamine + Spermidine <=> 5'-Methylthioadenosine + Spermine (R02869, EC 2.5.1.22). Catalysed by spermine synthase: SMS (110130795).
Tryparedoxin => Tryparedoxin disulfide. 2'-Deoxyribonucleoside diphosphate + Tryparedoxin disulfide + H2O <=> Ribonucleoside diphosphate + Tryparedoxin (R08363, EC 1.17.4.1). Catalysed by ribonucleoside-diphosphate reductase subunit M1: RRM1 (110135804); ribonucleoside-diphosphate reductase subunit M2: RRM2B (110125059), RRM2 (110136641).
Trypanothione => Trypanothione disulfide. 2'-Deoxyribonucleoside diphosphate + Trypanothione disulfide + H2O <=> Ribonucleoside diphosphate + Trypanothione (R08364, EC 1.17.4.1). Catalysed by ribonucleoside-diphosphate reductase subunit M1: RRM1; ribonucleoside-diphosphate reductase subunit M2: RRM2B, RRM2.
NADP+ => NADPH. Isocitrate + NADP+ <=> 2-Oxoglutarate + CO2 + NADPH + H+ (R00267, EC 1.1.1.42). Catalysed by isocitrate dehydrogenase: IDH1 (110137356), IDH2 (110147709).
NADP+ => NADPH. 6-Phospho-D-gluconate + NADP+ <=> D-Ribulose 5-phosphate + CO2 + NADPH + H+ (R01528, EC 1.1.1.44). Catalysed by 6-phosphogluconate dehydrogenase: PGD (110135128).
NADP+ => NADPH. beta-D-Glucose 6-phosphate + NADP+ <=> D-Glucono-1,5-lactone 6-phosphate + NADPH + H+ (R02736, EC 1.1.1.363, 1.1.1.49). Catalysed by glucose-6-phosphate 1-dehydrogenase: G6PD (110137447).
L-Ornithine => Putrescine. L-Ornithine <=> Putrescine + CO2 (R00670, EC 4.1.1.17). Catalysed by ornithine decarboxylase: ODC1 (110136646).
Putrescine => Spermidine. S-Adenosylmethioninamine + Putrescine <=> 5'-Methylthioadenosine + Spermidine (R01920, EC 2.5.1.16). Catalysed by spermidine synthase: SRM (110142711).
Cadaverine => Aminopropylcadaverine. S-Adenosylmethioninamine + Cadaverine <=> 5'-Methylthioadenosine + Aminopropylcadaverine (R08359, EC 2.5.1.16). Catalysed by spermidine synthase: SRM.
